A KEGG organism pathway
Organism: Vitreoscilla stercoraria (Prokaryotes > Bacteria > Betaproteobacteria > Vitreoscilla)
Genes are placed on KEGG's reference pathway by orthology. The organism may not use every step.

## Genes
  LVJ81_10485: long-chain-fatty-acid--CoA ligase [K01897; EC 6.2.1.3]
  LVJ81_05330: NADP-dependent isocitrate dehydrogenase [K00031; EC 1.1.1.42]
  LVJ81_09845: superoxide dismutase [K04564; EC 1.15.1.1]

The pathway described above: Peroxisome - Vitreoscilla stercoraria
KEGG pathway vst04146
Class: Cellular Processes > Transport and catabolism
